# Phytohormone action > abscisic acid > biosynthesis > xanthoxin oxidase molybdopterin sulfurase (ABA3)

Organism: Chlamydomonas reinhardtii
Source: MapMan bin assignment (PLAZA 5.0)

Genes assigned to this bin (1):
- CHLRE_02g142351v5 (uncharacterized protein)

Identifier: 11.1.1.6
Parent bin: Phytohormone action > abscisic acid > biosynthesis
